L-kynurenine degradation in Bordetella genomosp. 12

Class: Amino-acid degradation. Proteins placed by automatic annotation (unreviewed entries).

Sub-pathway: L-alanine and anthranilate from L-kynurenine
Step 1 of 1: kynureninase (EC 3.7.1.3). Genes: kynU (CAL22_19970, A0A261VEU0), kynU (CAL22_01745, A0A261VV61)
  3-hydroxy-L-kynurenine + H2O = 3-hydroxyanthranilate + L-alanine + H(+) [RHEA:25143]
  L-kynurenine + H2O = anthranilate + L-alanine + H(+) [RHEA:16813]
